MapMan bin: Protein biosynthesis > ribosome biogenesis > small ribosomal subunit (SSU) > SSU processome > pre-40S ribosomal subunit nuclear assembly > assembly factor (RRP5)
Species: Anthoceros agrestis
Database: MapMan bin assignment (PLAZA 5.0)
Identifier: 17.1.3.2.1.9
Parent bin: Protein biosynthesis > ribosome biogenesis > small ribosomal subunit (SSU) > SSU processome > pre-40S ribosomal subunit nuclear assembly

Genes assigned to this bin (1):
- AagrBONN_evm.TU.Sc2ySwM_340.243
